A KEGG organism pathway
Organism: Robiginitalea rubriflava IMCC43444
Projected from a reference pathway through KEGG orthologs, so not all of it need apply to this organism.
Only part of this genome's gene assignments is listed here.

Reactions:
- alpha-D-Glucose => alpha-D-Glucose 6-phosphate. Polyphosphate + alpha-D-Glucose <=> Polyphosphate + alpha-D-Glucose 6-phosphate (R02189, EC 2.7.1.63). Catalysed by polyphosphate glucokinase: ppgK (ACT6NU_09955).
- UDP-glucose <=> UDP-alpha-D-galactose (R00291, EC 5.1.3.2). Catalysed by UDP-glucose 4-epimerase: galE (ACT6NU_04065).

The pathway described above: Amino sugar and nucleotide sugar metabolism - Robiginitalea rubriflava IMCC43444
KEGG pathway rrv00520
Class: Metabolism > Glycan biosynthesis and metabolism
